Organism: Sporolactobacillus shoreae. Proteins placed by automatic annotation (unreviewed entries).

Sub-pathway: phosphatidylglycerol from CDP-diacylglycerol
Step 1 of 2: CDP-diacylglycerol--glycerol-3-phosphate 1-phosphatidyltransferase (EC 2.7.8.5). Genes: pgsA (E4665_01295, A0A4Z0GTN0)
  a CDP-1,2-diacyl-sn-glycerol + sn-glycerol 3-phosphate = a 1,2-diacyl-sn-glycero-3-phospho-(1'-sn-glycero-3'-phosphate) + CMP + H(+) [RHEA:12593]

Pathway: phosphatidylglycerol biosynthesis (phospholipid metabolism) in Sporolactobacillus shoreae.
